A KEGG organism pathway
Organism: Falco rusticolus (gyrfalcon) (Eukaryotes > Animals > Birds > Falconiformes)
Genes are placed on KEGG's reference pathway by orthology. The organism may not use every step.
Only part of this genome's gene assignments is listed here.

Genes:
- DHFR (119141028): dihydrofolate reductase [K00287; EC 1.5.1.3]
- 119151138: 5-formyltetrahydrofolate cyclo-ligase [K01934; EC 6.3.3.2]
- 119147101: ATP-binding cassette, subfamily C (CFTR/MRP), member 1 [K05665; EC 7.6.2.3]
- ABCC3 (119156880): ATP-binding cassette, subfamily C (CFTR/MRP), member 3 [K05667]
- ABCC5 (119156450): ATP-binding cassette, subfamily C (CFTR/MRP), member 5 [K05668]
- ABCC4 (119143178): ATP-binding cassette, subfamily C (CFTR/MRP), member 4 [K05673]
- 119142133: MFS transporter, OCT family, solute carrier family 22 (organic anion transporter), member 6 [K08203]
- SLCO2B1 (119143151): solute carrier organic anion transporter family, member 2B [K14352]
- FOLH1B (119143367): glutamate carboxypeptidase II (folate hydrolase 1) [K14592; EC 3.4.17.21]
- SLC19A1 (119152007): solute carrier family 19 (folate transporter), member 1 [K14609]
- SLC46A1 (119154027): MFS transporter, PCFT/HCP family, solute carrier family 46 (folate transporter), member 1 [K14613]
- MTHFR (119145118): methylenetetrahydrofolate reductase (NADPH) [K25004; EC 1.5.1.53]

The pathway described above: Folate transport and metabolism - Falco rusticolus (gyrfalcon)
KEGG pathway frs04981
Class: Organismal Systems > Digestive system
